Organism: Chromochloris zofingiensis
Source: CzofingiensisCyc enzyme list, placed on PMN pathways by enzyme name (computationally predicted pathway/genome database)

Steps:
1. a tetrahydrofolate + ATP + formate <=> an N10-formyltetrahydrofolate + ADP + phosphate (EC 6.3.4.3)
   enzyme: formate:tetrahydropteroylpolyglutamate ligase, encoded by Cz04g33040
2. an N10-formyltetrahydrofolate + H+ <=> a 5,10-methenyltetrahydrofolate + H2O (EC 3.5.4.9)
   enzyme: methenyltetrahydrofolate cyclohydrolase, encoded by Cz01g42180, Cz13g11070
3. a 5,10-methenyltetrahydrofolate + NADPH <=> a 5,10-methylenetetrahydrofolate + NADP+ (EC 1.5.1.5)
   enzyme: methylenetetrahydrofolate dehydrogenase, encoded by Cz01g42180, Cz13g11070

Genes (3): Cz04g33040, Cz01g42180, Cz13g11070

This is the pathway formate assimilation into 5,10-methylenetetrahydrofolate

Identifier: PWY-1722
Pathway class: C1 Compound Utilization and Assimilation
Linked pathways: an N10-formyltetrahydrofolate -> 5-aminoimidazole ribonucleotide biosynthesis I
Evidence in the reference record: computational

Summary (from the reference record of this pathway):
General Background The transfer of one-carbon units is essential in several pathways of cellular metabolism. In many of these processes, one-carbon transfers are mediated by the coenzyme tetrahydrofolate (THF). Modified derivatives of THF supply the activated one-carbon units required for the biosynthesis of purines, thymidylate, L-methionine, L-histidine, (R)-pantothenate, and formylmethionyl-tRNAfmet. Various catabolic reactions generate specific one-carbon derivatives of THF, which are then interconverted between different oxidation states. The enzymes involved are EC 6.3.4.3, formate—tetrahydrofolate ligase, EC 3.5.4.9, methenyltetrahydrofolate cyclohydrolase, and EC 1.5.1.5, methylenetetrahydrofolate dehydrogenase (NADP+). In many eukaryotes (plants excluded) these three activities are catalyzed by a single trifunctional enzyme known as the C1-THF synthase. In the yeast Saccharomyces cerevisiae it has been shown that two forms of this enzyme exist - a cytosolic enzyme, and a mitochondrial enzyme [PMID 2836393]. About this pathway in methylotrophs Methylotrophic bacteria produce very large amounts of formaldehyde, which serves as a central intermediate in biosynthesis. It has been suggested that the formaldehyde concentration in the cytoplasm of a methylotroph would rise to 100mM in less than 1 minute if formaldehyde consumption would stop [PMID 11073907]. Several different pathways for Formaldehyde Oxidation are known in bacteria, encoded by unrelated or distantly related genes. In a pathway of major importance in methylotrophs, formaldehyde is converted to formate by enzymes that utilize the "archaea-like" cofactor tetrahydromethanopterin (H4MPT) (see formaldehyde oxidation V (H4MPT pathway)). The formate is then directed to the serine cycle for biosynthesis of metabolic building blocks. This pathway is utilized in methylotrophs for the assimilation of the formate into 5,10-methylene-tetrahydrofolate, which is fed to the serine cycle [PMID 14645277]. Note that the tetrahydrofolate-based pathway shown here is a major biosynthetic pathway, while the tetrahydromethanopterin pathway is used mostly for the generation of reducing power and ATP.
